A KEGG organism pathway
Organism: Spiractinospora alimapuensis (Prokaryotes > Bacteria > Actinomycetota > Spiractinospora)
Projected from a reference pathway through KEGG orthologs, so not all of it need apply to this organism.

[Genes]
J4H86_22750: Ku protein [K10979]
ligD (J4H86_16225): non-homologous end-joining DNA ligase [K01971; EC 6.5.1.1]

This pathway is Non-homologous end-joining - Spiractinospora alimapuensis.
KEGG pathway saiu03450
Class: Genetic Information Processing > Replication and repair
